Malonyl-CoA biosynthesis in Amblyomma sculptum

Class: Lipid metabolism. Proteins placed by automatic annotation (unreviewed entries).

Sub-pathway: malonyl-CoA from acetyl-CoA
Step 1 of 1: biotin carboxylase (EC 6.3.4.14); acetyl-CoA carboxylase (EC 6.4.1.2). Genes: A0A1E1XKG6
  N(6)-biotinyl-L-lysyl-[protein] + hydrogencarbonate + ATP = N(6)-carboxybiotinyl-L-lysyl-[protein] + ADP + phosphate + H(+) [RHEA:13501]
  hydrogencarbonate + acetyl-CoA + ATP = malonyl-CoA + ADP + phosphate + H(+) [RHEA:11308]
